# Amino acid metabolism > biosynthesis > aspartate family > aspartate-derived amino acids > methionine > L-homocysteine S-methyltransferase activities > methyl-tetrahydrofolate-dependent methionine synthase

Organism: Oryza alta
Source: MapMan bin assignment (PLAZA 5.0)

Genes assigned to this bin (4):
GWHGAZTO067773, GWHGAZTO075745, GWHGAZTO015970, GWHGAZTO015969

Identifier: 4.1.2.2.6.2.1
Parent bin: Amino acid metabolism > biosynthesis > aspartate family > aspartate-derived amino acids > methionine > L-homocysteine S-methyltransferase activities
